A KEGG organism pathway
Organism: Maylandia zebra (zebra mbuna) (Eukaryotes > Animals > Fishes > other Teleostei)
The steps and any description are KEGG's general ones. This genome's genes are matched to them by orthology.

[Interactions and regulation (reference wiring, genes placed by orthology)]
- vamp1 group (vamp1, vamp1a, vamp2, vamp3) activates the complex of snap23.1 + stx3b group (stx3b, stx1b, stx2b, stx3a, stx4, 101474079 [STX1A], 112430060 [STX1A], 101469587 [STX1B_2_3], 112430000 [STX1B_2_3]).
- vamp4 activates the complex of snap23.1 + stx3b group.
- vamp4 activates the complex of stx16 + stx6 + vti1a/vti1b.
- ykt6 activates the complex of vti1a/vti1b + stx8 + stx7l.
- bet1l/bet1 activates the complex of sec22bb/101479873 [SEC22]/101480647 [SEC22] + gosr2 + stx5a.
- sec22bb/101479873 [SEC22]/101480647 [SEC22] activates the complex of bnip1a/bnip1b + use1 + stx18.

[Genes]
- 101474079: syntaxin-1A [K04560]
- 112430060: syntaxin-1A-like isoform X1 [K04560]
- stx3b (101467443): syntaxin-3 isoform X2 [K08486]
- stx1b (101468997): syntaxin-1B [K08486]
- 101469587: syntaxin-2 [K08486]
- stx2b (101473294): syntaxin-2 isoform X1 [K08486]
- stx3a (101485528): syntaxin-3 [K08486]
- 112430000: syntaxin-3-like [K08486]
- 101463869: syntaxin-11-like [K08487]
- stx11a (101468740): syntaxin-11 [K08487]
- stx19 (101476907): syntaxin-19 [K08487]
- 101480737: syntaxin-11 isoform X1 [K08487]
- 101481205: syntaxin-11 [K08487]
- 101481496: syntaxin-11 [K08487]
- stx7l (101466674): syntaxin-7 isoform X1 [K08488]
- stx16 (101487041): syntaxin-16 isoform X1 [K08489]
- stx5a (101467160): syntaxin-5 isoform X3 [K08490]
- stx17 (101482759): syntaxin-17 [K08491]
- stx18 (101478372): syntaxin-18 [K08492]
- vti1a (101471409): vesicle transport through interaction with t-SNAREs homolog 1A isoform X1 [K08493]
- vti1b (101481099): vesicle transport through interaction with t-SNAREs homolog 1B [K08493]
- 101477936: Golgi SNAP receptor complex member 1 isoform X1 [K08495]
- gosr1 (101483059): Golgi SNAP receptor complex member 1 isoform X1 [K08495]
- gosr2 (101470912): Golgi SNAP receptor complex member 2 [K08496]
- bnip1a (101483240): vesicle transport protein SEC20 [K08497]
- bnip1b (101484775): vesicle transport protein SEC20 [K08497]
- stx6 (101472458): syntaxin-6 [K08498]
- stx8 (101482141): syntaxin-8 [K08501]
- bet1l (101485645): BET1-like protein [K08504]
- bet1 (101486680): BET1 homolog [K08504]
- use1 (101469713): vesicle transport protein USE1 isoform X1 [K08507]
- snap23.1 (101486358): synaptosomal-associated protein 23 isoform X1 [K08508]
- snap29 (101469255): synaptosomal-associated protein 29 [K08509]
- vamp1 (101477171): vesicle-associated membrane protein 1 [K08510]
- si:ch73-234b20.5 (101466855): vesicle-associated membrane protein 8 [K08512]
- vamp8 (101482957): vesicle-associated membrane protein 8 isoform X1 [K08512]
- vamp4 (101468710): vesicle-associated membrane protein 4 isoform X1 [K08513]
- vamp5 (101482487): vesicle-associated membrane protein 5 [K08514]
- vamp7 (101480904): vesicle-associated membrane protein 7 [K08515]
- ykt6 (101466113): synaptobrevin homolog YKT6 [K08516]
- sec22bb (101470999): vesicle-trafficking protein SEC22b-B isoform X1 [K08517]
- 101479873: vesicle-trafficking protein SEC22b [K08517]
- 101480647: vesicle-trafficking protein SEC22b-B-like [K08517]
- stx4 (101481593): syntaxin-4 [K13502]
- vamp1a (101467164): vesicle-associated membrane protein 2 isoform X1 [K13504]
- vamp2 (101474029): vesicle-associated membrane protein 2 [K13504]
- vamp3 (101475509): vesicle-associated membrane protein 3 [K13505]

Name of this pathway: SNARE interactions in vesicular transport - Maylandia zebra (zebra mbuna)
KEGG pathway mze04130
Class: Genetic Information Processing > Folding, sorting and degradation
